Pathway: Pyruvate metabolism - Mycolicibacterium mucogenicum
KEGG pathway mmuc00620
Organism: Mycolicibacterium mucogenicum (Prokaryotes > Bacteria > Actinomycetota > Mycolicibacterium)
The steps and any description are KEGG's general ones. This genome's genes are matched to them by orthology.
Only part of this genome's gene assignments is listed here.
Class: Metabolism > Carbohydrate metabolism

## Pyruvate oxidation, pyruvate => acetyl-CoA (module M00307, complete in this genome)
(1) Pyruvate + Thiamin diphosphate => 2-(alpha-Hydroxyethyl)thiamine diphosphate. Pyruvate + Thiamin diphosphate <=> 2-(alpha-Hydroxyethyl)thiamine diphosphate + CO2 (R00014, EC 1.2.4.1). Catalysed by pyruvate dehydrogenase E1 component: C1S78_006360.
(2) 2-(alpha-Hydroxyethyl)thiamine diphosphate + Enzyme N6-(lipoyl)lysine <=> [Dihydrolipoyllysine-residue acetyltransferase] S-acetyldihydrolipoyllysine + Thiamin diphosphate (R03270, EC 1.2.4.1). Catalysed by pyruvate dehydrogenase E1 component: C1S78_006360.
(3) [Dihydrolipoyllysine-residue acetyltransferase] S-acetyldihydrolipoyllysine <=> Acetyl-CoA + Enzyme N6-(dihydrolipoyl)lysine. Acetyl-CoA + Enzyme N6-(dihydrolipoyl)lysine <=> CoA + [Dihydrolipoyllysine-residue acetyltransferase] S-acetyldihydrolipoyllysine (R02569, EC 2.3.1.12). Catalysed by pyruvate dehydrogenase E2 component (dihydrolipoyllysine-residue acetyltransferase): sucB (C1S78_009495).
- Alternative to steps 1-3: Pyruvate => Acetyl-CoA. Pyruvate + CoA + NAD+ <=> Acetyl-CoA + CO2 + NADH + H+ (R00209, EC 1.2.1.104). Catalysed by pyruvate dehydrogenase E1 component: C1S78_006360; dihydrolipoyl dehydrogenase: lpdA (C1S78_014130), lpdA (C1S78_024170); pyruvate dehydrogenase E2 component (dihydrolipoyllysine-residue acetyltransferase): sucB. Alternatively: 2 Reduced ferredoxin + Acetyl-CoA + CO2 + 2 H+ <=> 2 Oxidized ferredoxin + Pyruvate + CoA (R01196, EC 1.2.7.11). Catalysed by 2-oxoglutarate/2-oxoacid ferredoxin oxidoreductase subunit alpha: C1S78_008040; 2-oxoglutarate/2-oxoacid ferredoxin oxidoreductase subunit beta: C1S78_008045.
(4) Enzyme N6-(dihydrolipoyl)lysine <=> Enzyme N6-(lipoyl)lysine. Enzyme N6-(dihydrolipoyl)lysine + NAD+ <=> Enzyme N6-(lipoyl)lysine + NADH + H+ (R07618, EC 1.8.1.4). Catalysed by dihydrolipoyl dehydrogenase: lpdA.

## Phosphate acetyltransferase-acetate kinase pathway, acetyl-CoA => acetate (module M00579, complete in this genome)
(1) Acetyl-CoA <=> Acetyl phosphate. Acetyl-CoA + Orthophosphate <=> CoA + Acetyl phosphate (R00230, EC 2.3.1.8). Catalysed by phosphate acetyltransferase: pta (C1S78_024770).
(2) Acetyl phosphate <=> Acetate. ATP + Acetate <=> ADP + Acetyl phosphate (R00315, EC 2.7.2.1). Catalysed by acetate kinase: C1S78_024765.

## Further reactions
- Phosphoenolpyruvate => Oxaloacetate. Orthophosphate + Oxaloacetate <=> H2O + Phosphoenolpyruvate + CO2 (R00345, EC 4.1.1.31). Catalysed by phosphoenolpyruvate carboxylase: ppc (C1S78_013405).
- Phosphoenolpyruvate => Pyruvate. ATP + Pyruvate <=> ADP + Phosphoenolpyruvate (R00200, EC 2.7.1.40). Catalysed by pyruvate kinase: pyk (C1S78_016975).
- Acetate <=> Acetyl adenylate. ATP + Acetate <=> Diphosphate + Acetyl adenylate (R00316, EC 6.2.1.1). Catalysed by acetyl-CoA synthetase: C1S78_003650, acs (C1S78_026615).
- Acetyl adenylate <=> Acetyl-CoA. Acetyl adenylate + CoA <=> AMP + Acetyl-CoA (R00236, EC 6.2.1.1). Catalysed by acetyl-CoA synthetase: C1S78_003650, acs.
- Acetyl-CoA => Acetoacetyl-CoA. 2 Acetyl-CoA <=> CoA + Acetoacetyl-CoA (R00238, EC 2.3.1.9). Catalysed by acetyl-CoA C-acetyltransferase: C1S78_001145, C1S78_003360, C1S78_003760, C1S78_004045, C1S78_004055, C1S78_004080, C1S78_004320, C1S78_005150, C1S78_006925, C1S78_015510, C1S78_018020, C1S78_019500, C1S78_025185, C1S78_025355, C1S78_025460.
- Acetyl-CoA => (S)-Malate. (S)-Malate + CoA <=> Acetyl-CoA + H2O + Glyoxylate (R00472, EC 2.3.3.9). Catalysed by malate synthase: C1S78_015645.
- Pyruvate => Oxaloacetate. ATP + Pyruvate + HCO3- <=> ADP + Orthophosphate + Oxaloacetate (R00344, EC 6.4.1.1). Catalysed by pyruvate carboxylase: C1S78_010835, C1S78_025885.
- Acetyl-CoA => Malonyl-CoA. ATP + Acetyl-CoA + HCO3- <=> ADP + Orthophosphate + Malonyl-CoA (R00742, EC 6.4.1.2). Catalysed by acetyl-CoA carboxylase biotin carboxyl carrier protein: C1S78_020200; acetyl-CoA/propionyl-CoA/long-chain acyl-CoA carboxylase, biotin carboxylase, biotin carboxyl carrier protein: C1S78_020710; acetyl-CoA/propionyl-CoA carboxylase carboxyl transferase subunit: C1S78_009085.
- Phosphoenolpyruvate => Pyruvate. Nucleoside triphosphate + Pyruvate <=> NDP + Phosphoenolpyruvate (R02320, EC 2.7.1.40). Catalysed by pyruvate kinase: pyk.
- Acetaldehyde <=> Acetyl-CoA. Acetaldehyde + CoA + NAD+ <=> Acetyl-CoA + NADH + H+ (R00228, EC 1.2.1.10). Catalysed by acetaldehyde dehydrogenase: C1S78_025285.
- Acetaldehyde <=> Acetate. Acetaldehyde + NAD+ + H2O <=> Acetate + NADH + H+ (R00710, EC 1.2.1.3). Catalysed by aldehyde dehydrogenase (NAD+): C1S78_000455, C1S78_001055, C1S78_002325, C1S78_003930, C1S78_007480, C1S78_009205, C1S78_017455, C1S78_018280, C1S78_019300, C1S78_024035.
- Acetaldehyde <=> Acetate. Acetaldehyde + NADP+ + H2O <=> Acetate + NADPH + H+ (R00711, EC 1.2.1.-). Catalysed by aldehyde dehydrogenase: C1S78_022460.
- Ethanol <=> Acetaldehyde. Ethanol + NAD+ <=> Acetaldehyde + NADH + H+ (R00754, EC 1.1.1.1). Catalysed by alcohol dehydrogenase: C1S78_016570, C1S78_024965; S-(hydroxymethyl)glutathione dehydrogenase / alcohol dehydrogenase: C1S78_000720, C1S78_002290; alcohol dehydrogenase, propanol-preferring: C1S78_000500, C1S78_012865, adhP (C1S78_021420).
- Methylglyoxal => (R)-Lactate. (R)-Lactate <=> Methylglyoxal + H2O (R09796, EC 4.2.1.130). Catalysed by D-lactate dehydratase / protein deglycase: hchA (C1S78_004555), hchA (C1S78_025650).

## Modules complete in this genome
- Phosphate acetyltransferase-acetate kinase pathway, acetyl-CoA => acetate (M00579)
- Pyruvate oxidation, pyruvate => acetyl-CoA (M00307)
